# Solute transport > primary active transport > ABC superfamily > ABC1 family > subfamily ABCD transporter

Organism: Sorghum bicolor
Source: MapMan bin assignment (PLAZA 5.0)

Genes assigned to this bin (3):
- LOC8081398 (ABC transporter D family member 2, chloroplastic)
- LOC8074123 (ABC transporter D family member 1)
- LOC8066604 (ABC transporter D family member 1)

Identifier: 24.1.3.1.3
Parent bin: Solute transport > primary active transport > ABC superfamily > ABC1 family
